Butanoate metabolism - Methylovorus sp. MP688
KEGG pathway mep00650
Organism: Methylovorus sp. MP688 (Prokaryotes > Bacteria > Betaproteobacteria > Methylovorus)
Projected from a reference pathway through KEGG orthologs, so not all of it need apply to this organism.
Class: Metabolism > Carbohydrate metabolism

Reactions:
* 4-Aminobutanoate <=> Succinate semialdehyde. 4-Aminobutanoate + 2-Oxoglutarate <=> Succinate semialdehyde + L-Glutamate (R01648, EC 2.6.1.19). Catalysed by 4-aminobutyrate aminotransferase / (S)-3-amino-2-methylpropionate transaminase / 5-aminovalerate transaminase: gabT (MPQ_1273).
* Pyruvate => (S)-2-Acetolactate. (S)-2-Acetolactate + CO2 <=> 2 Pyruvate (R00226, EC 2.2.1.6). Catalysed by acetolactate synthase I/II/III large subunit: ilvB (MPQ_0635); acetolactate synthase I/III small subunit: ilvH (MPQ_0634).
